FAD biosynthesis in Methylocystis parvus

Class: Cofactor biosynthesis. Proteins placed by automatic annotation (unreviewed entries).

Sub-pathway: FAD from FMN
Step 1 of 1: FAD synthase (EC 2.7.7.2); riboflavin kinase (EC 2.7.1.26). Genes: F7D14_06110 (A0A6B8M441)
  FMN + ATP + H(+) = FAD + diphosphate [RHEA:17237]
  riboflavin + ATP = FMN + ADP + H(+) [RHEA:14357]
